D-ribose degradation in Nocardia veterana

Class: Carbohydrate metabolism. Proteins placed by automatic annotation (unreviewed entries).

Sub-pathway: D-ribose 5-phosphate from beta-D-ribopyranose
Step 2 of 2: ribokinase (EC 2.7.1.15). Genes: rbsK (HGA07_02850, A0A7X6RGF5)
  D-ribose + ATP = D-ribose 5-phosphate + ADP + H(+) [RHEA:13697]
